Pathway: Cationic antimicrobial peptide (CAMP) resistance - Endozoicomonas sp. SCSIO W0465
KEGG pathway enw01503
Organism: Endozoicomonas sp. SCSIO W0465 (Prokaryotes > Bacteria > other Gammaproteobacteria > Endozoicomonas)
Projected from a reference pathway through KEGG orthologs, so not all of it need apply to this organism.
Class: Human Diseases > Drug resistance: antimicrobial

[Interactions and regulation (reference wiring, genes placed by orthology)]
Key: -> activation, -| inhibition, => induced expression, =| repressed expression, --- binding, -+- dissociation, ..> indirect effect, -/- lost interaction, ... state change.
MJO57_23340 [cpxA] -> MJO57_23345 [cpxR]
MJO57_23345 [cpxR] => MJO57_03020 [amiABC]; MJO57_13435 [degP]; MJO57_01165 [dsbA]/MJO57_10005 [dsbA]
MJO57_09115 [acrA] group (MJO57_09115 [acrA], MJO57_14595 [acrA], MJO57_21500 [acrA], MJO57_23350 [acrA]) --- MJO57_09110 [acrB]/MJO57_14590 [acrB]/MJO57_23355 [acrB]
the complex of MJO57_09115 [acrA] group + MJO57_09110 [acrB]/MJO57_14590 [acrB]/MJO57_23355 [acrB] --- MJO57_23890 [tolC]
lpxA -> KDO2-lipid A

[Genes]
MJO57_23340: ATP-binding protein [K07640; EC 2.7.13.3]
MJO57_23345: response regulator [K07662]
MJO57_03020: N-acetylmuramoyl-L-alanine amidase [K01448; EC 3.5.1.28]
MJO57_13435: DegQ family serine endoprotease [K04771; EC 3.4.21.107]
MJO57_01165: thiol:disulfide interchange protein DsbA/DsbL [K03673; EC 1.8.4.15]
MJO57_10005: hypothetical protein [K03673; EC 1.8.4.15]
MJO57_09115: efflux RND transporter periplasmic adaptor subunit [K03585]
MJO57_14595: efflux RND transporter periplasmic adaptor subunit [K03585]
MJO57_21500: efflux RND transporter periplasmic adaptor subunit [K03585]
MJO57_23350: efflux RND transporter periplasmic adaptor subunit [K03585]
MJO57_09110: efflux RND transporter permease subunit [K18138]
MJO57_14590: efflux RND transporter permease subunit [K18138]
MJO57_23355: multidrug efflux RND transporter permease subunit [K18138]
MJO57_23890: TolC family outer membrane protein [K12340]
lpxA (MJO57_17795): acyl-ACP--UDP-N-acetylglucosamine O-acyltransferase [K00677; EC 2.3.1.129]
